Pathway: Cationic antimicrobial peptide (CAMP) resistance - Lysinibacillus fusiformis
KEGG pathway lfu01503
Organism: Lysinibacillus fusiformis (Prokaryotes > Bacteria > Bacilli > Lysinibacillus)
The steps and any description are KEGG's general ones. This genome's genes are matched to them by orthology.
Class: Human Diseases > Drug resistance: antimicrobial

Cationic antimicrobial peptides (CAMPs) play an important role in host defense against microbial infection and are key components of the innate immune response. These are found among all classes of life ranging from prokaryotes to humans. In addition to the natural peptides, thousands of synthetic variants have been produced. CAMPs weaken the integrity of the bacterial inner and outer membranes and subsequently kill bacterial cells. On the other hand, bacteria have developed a number of mechanisms against CAMPs. These resistance mechanisms include decreased affinity to CAMPs by substitution of anionic cell surface constituents with cationic molecules; biosynthesis and crosslinking of cell envelope components; external trapping mechanisms that bind or neutralize the CAMPs by direct secretion of proteins, or the release of CAMPs binding molecules from the host cell surface; membrane efflux pumps; and production of peptidases.

[Interactions and regulation (reference wiring, genes placed by orthology)]
- HR49_04685 [dltD] binds HR49_04695 [dltB].
- HR49_04690 [dltC] binds D-Alanine.

[Genes]
- HR49_20770: N-acetylmuramoyl-L-alanine amidase [K01448; EC 3.5.1.28]
- HR49_01145: N-acetylmuramoyl-L-alanine amidase [K01448; EC 3.5.1.28]
- HR49_07375: N-acetylmuramoyl-L-alanine amidase [K01448; EC 3.5.1.28]
- HR49_03535: serine protease [K04771; EC 3.4.21.107]
- HR49_05745: serine protease [K04771; EC 3.4.21.107]
- HR49_12630: peptidase S7 [K04771; EC 3.4.21.107]
- HR49_04700: alanine-phosphoribitol ligase [K03367; EC 6.1.1.13]
- HR49_04695: alanine transporter [K03739]
- HR49_04690: alanine-phosphoribitol ligase [K14188; EC 6.1.1.13]
- HR49_04685: protein dltD [K03740]
- HR49_19470: lysylphosphatidylglycerol synthetase [K14205; EC 2.3.2.3]
